Prephenate biosynthesis in Caldibacillus thermoamylovorans

Class: Metabolic intermediate biosynthesis. Proteins placed by automatic annotation (unreviewed entries).

Sub-pathway: prephenate from chorismate
Step 1 of 1: chorismate mutase (EC 5.4.99.5); prephenate dehydratase (EC 4.2.1.51). Genes: BT1A1_1852 (A0A090IVE5)
  chorismate = prephenate [RHEA:13897]
  prephenate + H(+) = 3-phenylpyruvate + CO2 + H2O [RHEA:21648]
